Tetrahydrofolate interconversion in Methylobacter tundripaludum

Class: One-carbon metabolism. Proteins placed by automatic annotation (unreviewed entries).

Member: glycine hydroxymethyltransferase (EC 2.1.2.1). Genes: glyA (B0F88_10495, A0A2S6H486)
  (6R)-5,10-methylene-5,6,7,8-tetrahydrofolate + glycine + H2O = (6S)-5,6,7,8-tetrahydrofolate + L-serine [RHEA:15481]
Member: methylenetetrahydrofolate reductase (NADH) (EC 1.5.1.54); methylenetetrahydrofolate reductase [NAD(P)H] (EC 1.5.1.20). Genes: B0F88_101161 (A0A2S6H869)
  (6S)-5-methyl-5,6,7,8-tetrahydrofolate + NAD(+) = (6R)-5,10-methylene-5,6,7,8-tetrahydrofolate + NADH + H(+) [RHEA:19821]
Member: formate--tetrahydrofolate ligase (EC 6.3.4.3). Genes: fhs (B0F88_10492, A0A2S6H481)
  (6S)-5,6,7,8-tetrahydrofolate + formate + ATP = (6R)-10-formyltetrahydrofolate + ADP + phosphate [RHEA:20221]
